Lysine biosynthesis in Gardnerella greenwoodii 00703Dmash
Subsystem of 698960.3 (emmamglass/Gardnerella_Pangenome), a genome-scale metabolic model of Gardnerella greenwoodii 00703Dmash. It holds 4 reactions and 7 genes.
The model file names no subsystems; reactions are grouped by the subsystem or pathway that their identifiers have in BiGG, VMH, KEGG or MetaCyc, so a group may be only a fragment of its pathway.
The model names genes by KEGG entries, such as blo:BL1356. These are probably homologs, not this organism's own genes.

1. Udp-N-Acetylmuramoyl-L-Alanyl-D-Glutamate:(L)-Meso-2,6-Diaminoheptanedioate Gamma-Ligase (Adp-Forming), EC 6.3.2.13
   meso-2,6-Diaminopimelate + UDP-N-acetylmuramoyl-L-alanyl-D-glutamate + ATP => UDP-N-acetylmuramoyl-L-alanyl-D-gamma-glutamyl-meso-2-6-diaminopimelate + ADP + Phosphate + H+  (cytosol)
   Genes: blo:BL1356 or pacd:EGX94_09825 or smur:BWP33_05770

2. UDP-N-acetylmuramoyl-L-alanyl-D-glutamyl-meso-2,6-diaminopimeloyl-D-alanyl-D-alanine synthetase, EC 6.3.2.10, 6.3.2.15
   ATP + Ala-Ala + UDP-N-acetylmuramoyl-L-alanyl-D-gamma-glutamyl-meso-2-6-diaminopimelate <=> UDP-N-acetylmuramoyl-L-alanyl-D-glutamyl-6-carboxy-L-lysyl-D-alanyl- D-alanine + ADP + Phosphate + H+  (cytosol)
   Genes: slac:SKTS_14590 or gva:HMPREF0424_1105

3. Acetyl-L,L-diaminopimelate aminotransferase, EC 2.6.1.-
   N-acetyl-LL-2,6-diaminopimelate + 2-Oxoglutarate <=> L-2-Acetamido-6-oxopimelate + L-Glutamate  (cytosol)
   Genes: sale:EPH95_01990

4. N-Succinyl-LL-2,6-diaminoheptanedioate amidohydrolase, EC 3.5.1.18
   N-Succinyl-L-2,6-diaminopimelate + H2O <=> LL-2,6-Diaminopimelate + Succinate  (cytosol)
   Genes: stv:V470_09210